Lipopolysaccharide biosynthesis in Cyclobacterium xiamenense

Class: Bacterial outer membrane biogenesis. Proteins placed by automatic annotation (unreviewed entries).

Member: 3-deoxy-8-phosphooctulonate synthase (EC 2.5.1.55). Genes: kdsA (SAMN05192553_103441, A0A1H6Y764)
  D-arabinose 5-phosphate + phosphoenolpyruvate + H2O = 3-deoxy-alpha-D-manno-2-octulosonate-8-phosphate + phosphate [RHEA:14053]
